Path2Models BMID000000140520: Phenylalanine, tyrosine and tryptophan biosynthesis
Organism: Medicago truncatula
28 reactions and 23 genes.
The model assigns no subsystems; reactions are grouped by the KEGG pathway of their KEGG reaction, so a group may be only a fragment of its pathway. Arrows are two-way because the pipeline did not curate directions.

1. L-tyrosine:2-oxoglutarate aminotransferase (MNXR32524_i), EC 2.6.1.1, 2.6.1.5, 2.6.1.57, 2.6.1.9
   2-oxoglutarate + L-tyrosine zwitterion <-> 3-(4-hydroxyphenyl)pyruvate + L-glutamate  (intracellular)
   Genes: MTR_8g061360 or MTR_4g080140 or MTR_8g091280
   KEGG R00734

2. L-Tyrosine:oxygen oxidoreductase (deaminating) (MNXR14134_i), EC 1.4.3.2
   H(+) + H2O + dioxygen + L-tyrosine zwitterion <-> H(+) + NH4(+) + 3-(4-hydroxyphenyl)pyruvate + hydrogen peroxide  (intracellular)
   Genes: MTR_4g080140 or MTR_8g061360
   KEGG R00729

3. L-tyrosine:pyruvate aminotransferase (MNXR18726_i), EC 2.6.1.58
   pyruvate + L-tyrosine zwitterion <-> 3-(4-hydroxyphenyl)pyruvate + L-alanine zwitterion  (intracellular)
   Genes: MTR_4g080140 or MTR_8g061360
   KEGG R09254

4. L-phenylalanine:pyruvate aminotransferase (MNXR8072_i), EC 2.6.1.58
   pyruvate + L-phenylalanine <-> keto-phenylpyruvate + L-alanine zwitterion  (intracellular)
   Genes: MTR_4g080140 or MTR_8g061360
   KEGG R00692

5. L-Phenylalanine:2-oxoglutarate aminotransferase (MNXR32168_i), EC 2.6.1.1, 2.6.1.24, 2.6.1.42, 2.6.1.5, 2.6.1.57, 2.6.1.58, 2.6.1.60, 2.6.1.7, 2.6.1.9
   2-oxoglutarate + L-phenylalanine <-> keto-phenylpyruvate + L-glutamate  (intracellular)
   Genes: MTR_8g061360 or MTR_4g080140 or MTR_8g091280
   KEGG R00694

6. Chorismate pyruvate-lyase (amino-accepting) (MNXR32743_i), EC 4.1.3.27
   H(+) + anthranilate + pyruvate + L-glutamate <-> chorismate(2-) + L-glutamine zwitterion  (intracellular)
   Genes: MTR_1g114520 or MTR_3g070290
   KEGG R00986

7. 5-O-(1-Carboxyvinyl)-3-phosphoshikimate phosphate-lyase (chorismate-forming) (MNXR1160_i), EC 4.2.3.5
   chorismate(2-) + phosphate <-> 5-O-(1-carboxylatovinyl)-3-phosphonatoshikimate  (intracellular)
   Genes: MTR_1g095240
   KEGG R01714

8. Phosphoenolpyruvate:3-phosphoshikimate 5-O-(1-carboxyvinyl)-transferase (MNXR4464_i), EC 2.5.1.19
   3-phosphoshikimate + phosphoenolpyruvate <-> 5-O-(1-carboxylatovinyl)-3-phosphonatoshikimate + phosphate  (intracellular)
   Genes: MTR_4g024620
   KEGG R03460

9. chorismate pyruvate-lyase (amino-accepting; anthranilate-forming) (MNXR729_i), EC 4.1.3.27
   H(+) + anthranilate + H2O + pyruvate <-> NH4(+) + chorismate(2-)  (intracellular)
   Genes: MTR_1g114520 or MTR_3g070290
   KEGG R00985

10. Chorismate pyruvatemutase (MNXR1159_i), EC 5.4.99.5
   chorismate(2-) <-> prephenate  (intracellular)
   Genes: MTR_1g013820 or MTR_5g043210
   KEGG R01715

11. prephenate hydro-lyase (decarboxylating; phenylpyruvate-forming) (MNXR4404_i), EC 1.3.1.12, 4.2.1.51, 4.2.1.91
   H(+) + prephenate <-> CO(2) + H2O + keto-phenylpyruvate  (intracellular)
   Genes: MTR_2g088130 or MTR_4g055310 or MTR_4g061070 or MTR_4g132250
   KEGG R01373

12. 1-(2-Carboxyphenylamino)-1-deoxy-D-ribulose-5-phosphate carboxy-lyase(cyclizing) (MNXR3091_i), EC 4.1.1.48
   H(+) + 1-(2-carboxylatophenylamino)-1-deoxy-D-ribulose 5-phosphate(3-) <-> CO(2) + H2O + (1S,2R)-1-C-(indol-3-yl)glycerol 3-phosphate(2-)  (intracellular)
   Genes: MTR_5g084030
   KEGG R03508

13. L-serine hydro-lyase [adding 1-C-(indol-3-yl)glycerol 3-phosphate; L-tryptophan and glyceraldehyde-3-phosphate-forming] (MNXR5139_i), EC 4.2.1.20
   H2O + D-glyceraldehyde 3-phosphate + L-tryptophan zwitterion <-> L-serine + (1S,2R)-1-C-(indol-3-yl)glycerol 3-phosphate(2-)  (intracellular)
   Genes: MTR_3g049410 or MTR_3g051120 or MTR_5g005670
   KEGG R02722

14. L-serine hydro-lyase (adding indole; L-tryptophan-forming) (MNXR5140_i), EC 4.2.1.122, 4.2.1.20
   H2O + L-tryptophan zwitterion <-> indole + L-serine  (intracellular)
   Genes: MTR_3g049410 or MTR_3g051120 or MTR_5g005670
   KEGG R00674

15. L-arogenate hydro-lyase (decarboxylating; L-phenylalanine-forming) (MNXR8552_i), EC 4.2.1.51, 4.2.1.91
   H(+) + L-arogenate(1-) <-> CO(2) + H2O + L-phenylalanine  (intracellular)
   Genes: MTR_2g088130 or MTR_4g055310 or MTR_4g061070 or MTR_4g132250
   KEGG R00691

16. L-arogenate:NADP+ oxidoreductase (MNXR8606_i), EC 1.3.1.43, 1.3.1.78, 1.3.1.79
   CO(2) + NADPH + L-tyrosine zwitterion <-> NADP(+) + L-arogenate(1-)  (intracellular)
   Genes: MTR_4g115980
   KEGG R00733

17. L-arogenate:2-oxoglutarate aminotransferase (MNXR8691_i), EC 2.6.1.57, 2.6.1.78
   oxaloacetate + L-arogenate(1-) <-> L-aspartate(1-) + prephenate  (intracellular)
   Genes: MTR_8g091280
   KEGG R01731

18. L-arogenate:2-oxoglutarate aminotransferase (MNXR33976_i), EC 2.6.1.79
   2-oxoglutarate + L-arogenate(1-) <-> prephenate + L-glutamate  (intracellular)
   Genes: MTR_8g091280
   KEGG R07276

19. L-arogenate:NAD+ oxidoreductase (MNXR7251_i), EC 1.3.1.43, 1.3.1.79
   NADH(2-) + CO(2) + L-tyrosine zwitterion <-> L-arogenate(1-) + NAD(+)  (intracellular)
   Genes: MTR_4g115980
   KEGG R00732

20. L-phenylalanine:NAD+ oxidoreductase (deaminating) (MNXR7121_i), EC 1.4.1.20, 1.4.1.9
   H2O + NAD(+) + L-phenylalanine <-> H(+) + NADH(2-) + NH4(+) + keto-phenylpyruvate  (intracellular)
   Genes: MTR_4g080140 or MTR_8g061360
   KEGG R00688

21. shikimate:NAD+ 3-oxidoreductase (MNXR56274_i), EC 1.1.1.-, 1.1.1.25, 1.1.1.282
   H(+) + NADH(2-) + 3-Dehydroshikimate <-> shikimate + NAD(+)  (intracellular)
   Genes: MTR_4g090620
   KEGG R06847

22. Shikimate:NADP+ 3-oxidoreductase (MNXR55917_i), EC 1.1.1.25, 1.1.1.282
   H(+) + NADPH + 3-Dehydroshikimate <-> NADP(+) + shikimate  (intracellular)
   Genes: MTR_4g090620
   KEGG R02413

23. Shikimate:pyrroloquinoline-quinone 3-oxidoreductase (MNXR59365_i), EC 1.1.5.8, 1.1.99.25
   3-Dehydroshikimate + pyrroloquinoline quinol(3-) <-> pyrroloquinoline quinone + shikimate  (intracellular)
   Genes: MTR_4g090620
   KEGG R02415

24. L-Phenylalanine:oxygen oxidoreductase (deaminating) (MNXR10200_i), EC 1.4.3.2
   H2O + dioxygen + L-phenylalanine <-> NH4(+) + keto-phenylpyruvate + hydrogen peroxide  (intracellular)
   Genes: MTR_4g080140 or MTR_8g061360
   KEGG R00689

25. Phosphoenolpyruvate:D-erythrose-4-phosphate C-(1-carboxyvinyl)transferase (phosphate hydrolysing, 2-carboxy-2-oxoethyl-forming) (MNXR1486_i), EC 2.5.1.54, 4.1.2.15
   H2O + D-erythrose 4-phosphate(2-) + phosphoenolpyruvate <-> 7-phospho-2-dehydro-3-deoxy-D-arabino-heptonate + phosphate  (intracellular)
   Genes: MTR_2g009080 or MTR_5g064500
   KEGG R01826

26. 2-Dehydro-3-deoxy-D-arabino-heptonate 7-phosphate phosphate-lyase (cyclyzing) (MNXR1594_i), EC 4.2.3.4, 4.6.1.3
   (-)-3-dehydroquinate + phosphate <-> 7-phospho-2-dehydro-3-deoxy-D-arabino-heptonate  (intracellular)
   Genes: MTR_5g022580
   KEGG R03083

27. N-(5-Phospho-D-ribosyl)anthranilate:pyrophosphate phosphoribosyl-transferase (MNXR55047_i), EC 2.4.2.18
   anthranilate + 5-phosphoribosyl diphosphate <-> diphosphate(3-) + N-(5-phosphonato-beta-D-ribosyl)anthranilate  (intracellular)
   Genes: MTR_3g077590
   KEGG R01073

28. 3-Dehydroquinate hydro-lyase (MNXR55233_i), EC 4.2.1.10
   H2O + 3-Dehydroshikimate <-> (-)-3-dehydroquinate  (intracellular)
   Genes: MTR_4g090620
   KEGG R03084

Genes: MTR_8g061360, MTR_4g080140, MTR_8g091280, MTR_3g049410, MTR_3g051120, MTR_5g005670, MTR_2g009080, MTR_5g064500, MTR_1g095240, MTR_5g084030, MTR_3g077590, MTR_1g114520, MTR_3g070290, MTR_1g013820, MTR_5g043210, MTR_2g088130, MTR_4g055310, MTR_4g061070, MTR_4g132250, MTR_4g024620, MTR_4g090620, MTR_5g022580, MTR_4g115980